1,2-propanediol degradation in Dictyoglomus thermophilum H-6-12

Class: Polyol metabolism. Proteins placed by automatic annotation (unreviewed entries).

Member: phosphate propanoyltransferase (EC 2.3.1.222). Genes: DICTH_0593 (B5YD67)
  propanoyl-CoA + phosphate = propanoyl phosphate + CoA [RHEA:28046]
